IMP biosynthesis via de novo pathway in Fusarium kuroshium

Class: Purine metabolism. Proteins placed by automatic annotation (unreviewed entries).

Sub-pathway: 5-amino-1-(5-phospho-D-ribosyl)imidazole from N(2)-formyl-N(1)-(5-phospho-D-ribosyl)glycinamide
Step 1 of 2: phosphoribosylformylglycinamidine synthase (EC 6.3.5.3). Genes: CDV36_010735 (A0A3M2RXI6)
  N(2)-formyl-N(1)-(5-phospho-beta-D-ribosyl)glycinamide + L-glutamine + ATP + H2O = 2-formamido-N(1)-(5-O-phospho-beta-D-ribosyl)acetamidine + L-glutamate + ADP + phosphate + H(+) [RHEA:17129]
Step 2 of 2: phosphoribosylformylglycinamidine cyclo-ligase (EC 6.3.3.1). Genes: CDV36_015450 (A0A3M2RAQ9)
  2-formamido-N(1)-(5-O-phospho-beta-D-ribosyl)acetamidine + ATP = 5-amino-1-(5-phospho-beta-D-ribosyl)imidazole + ADP + phosphate + H(+) [RHEA:23032]

Sub-pathway: 5-amino-1-(5-phospho-D-ribosyl)imidazole-4-carboxylate from 5-amino-1-(5-phospho-D-ribosyl)imidazole (carboxylase route)
Step 1 of 1: phosphoribosylaminoimidazole carboxylase (EC 4.1.1.21). Genes: CDV36_008841 (A0A3M2S1T4)
  5-amino-1-(5-phospho-D-ribosyl)imidazole-4-carboxylate + H(+) = 5-amino-1-(5-phospho-beta-D-ribosyl)imidazole + CO2 [RHEA:10792]

Sub-pathway: IMP from 5-formamido-1-(5-phospho-D-ribosyl)imidazole-4-carboxamide
Step 1 of 1: IMP cyclohydrolase (EC 3.5.4.10); phosphoribosylaminoimidazolecarboxamide formyltransferase (EC 2.1.2.3). Genes: CDV36_001274 (A0A3M2SN61)
  IMP + H2O = 5-formamido-1-(5-phospho-D-ribosyl)imidazole-4-carboxamide [RHEA:18445]
  (6R)-10-formyltetrahydrofolate + 5-amino-1-(5-phospho-beta-D-ribosyl)imidazole-4-carboxamide = 5-formamido-1-(5-phospho-D-ribosyl)imidazole-4-carboxamide + (6S)-5,6,7,8-tetrahydrofolate [RHEA:22192]

Sub-pathway: N(1)-(5-phospho-D-ribosyl)glycinamide from 5-phospho-alpha-D-ribose 1-diphosphate
Step 1 of 2: amidophosphoribosyltransferase (EC 2.4.2.14). Genes: CDV36_008148 (A0A3M2S3T2)
  5-phospho-beta-D-ribosylamine + L-glutamate + diphosphate = 5-phospho-alpha-D-ribose 1-diphosphate + L-glutamine + H2O [RHEA:14905]

Not placed at a step:
Other members. Genes: CDV36_005549 (A0A3M2SB59)
